# Taurine and hypotaurine metabolism - Dietzia timorensis
KEGG pathway dtm00430
Organism: Dietzia timorensis (Prokaryotes > Bacteria > Actinomycetota > Dietzia)
Projected from a reference pathway through KEGG orthologs, so not all of it need apply to this organism.
Class: Metabolism > Metabolism of other amino acids

## Phosphate acetyltransferase-acetate kinase pathway, acetyl-CoA => acetate (module M00579, complete in this genome)
1) Acetyl-CoA <=> Acetyl phosphate. Acetyl-CoA + Orthophosphate <=> CoA + Acetyl phosphate (R00230, EC 2.3.1.8). Catalysed by phosphate acetyltransferase: BJL86_2855.
2) Acetyl phosphate <=> Acetate. ATP + Acetate <=> ADP + Acetyl phosphate (R00315, EC 2.7.2.1). Catalysed by acetate kinase: BJL86_2854.

## Further reactions
  2-Oxoglutarate + Taurine => L-Glutamate + Sulfoacetaldehyde. Taurine + 2-Oxoglutarate <=> Sulfoacetaldehyde + L-Glutamate (R01684, EC 2.6.1.55). Catalysed by taurine---2-oxoglutarate transaminase: BJL86_0487.
  Taurine => 5-L-Glutamyl-taurine. (5-L-Glutamyl)-peptide + Taurine <=> Peptide + 5-L-Glutamyl-taurine (R01687, EC 2.3.2.2). Catalysed by gamma-glutamyltranspeptidase / glutathione hydrolase: BJL86_2820.

## Modules complete in this genome
  Phosphate acetyltransferase-acetate kinase pathway, acetyl-CoA => acetate (M00579)
